Menaquinone biosynthesis in Accipiter nisus

Class: Quinol/quinone metabolism. Proteins placed by automatic annotation (unreviewed entries).

Member: 4-hydroxybenzoate polyprenyltransferase (EC 2.5.1.39). Genes: ENSANIG00000016877.1 (A0A8B9NM90)
  menadiol + (2E,6E,10E)-geranylgeranyl diphosphate = menaquinol-4 + diphosphate [RHEA:74083]
  all-trans-decaprenyl diphosphate + 4-hydroxybenzoate = 4-hydroxy-3-(all-trans-decaprenyl)benzoate + diphosphate [RHEA:44564]
